L-methionine biosynthesis via de novo pathway in Mycobacterium decipiens

Class: Amino-acid biosynthesis. Proteins placed by automatic annotation (unreviewed entries).

Sub-pathway: L-homocysteine from O-succinyl-L-homoserine
Step 1 of 1. Genes: metZ (B8W66_04085, A0A1X2LZK3)
  O-succinyl-L-homoserine + hydrogen sulfide = L-homocysteine + succinate [RHEA:27826]

Sub-pathway: L-homoserine from L-aspartate
Step 1 of 3: aspartate kinase (EC 2.7.2.4). Genes: B8W66_14105 (A0A1X2LTR2)
  L-aspartate + ATP = 4-phospho-L-aspartate + ADP [RHEA:23776]
Step 2 of 3: aspartate-semialdehyde dehydrogenase (EC 1.2.1.11). Genes: asd (B8W66_14100, A0A1X2LTL2)
  L-aspartate 4-semialdehyde + phosphate + NADP(+) = 4-phospho-L-aspartate + NADPH + H(+) [RHEA:24284]
Step 3 of 3: homoserine dehydrogenase (EC 1.1.1.3). Genes: B8W66_10015 (A0A1X2LVN5)
  L-homoserine + NAD(+) = L-aspartate 4-semialdehyde + NADH + H(+) [RHEA:15757]
  L-homoserine + NADP(+) = L-aspartate 4-semialdehyde + NADPH + H(+) [RHEA:15761]

Sub-pathway: L-methionine from L-homocysteine (MetE route)
Step 1 of 1: 5-methyltetrahydropteroyltriglutamate--homocysteine S-methyltransferase (EC 2.1.1.14). Genes: metE (B8W66_14335, A0A1X2LT87)
  5-methyltetrahydropteroyltri-L-glutamate + L-homocysteine = tetrahydropteroyltri-L-glutamate + L-methionine [RHEA:21196]

Sub-pathway: L-methionine from L-homocysteine (MetH route)
Step 1 of 1: methionine synthase (EC 2.1.1.13). Genes: B8W66_18110 (A0A1X2LR91)
  (6S)-5-methyl-5,6,7,8-tetrahydrofolate + L-homocysteine = (6S)-5,6,7,8-tetrahydrofolate + L-methionine [RHEA:11172]

Sub-pathway: O-acetyl-L-homoserine from L-homoserine
Step 1 of 1: homoserine O-acetyltransferase (EC 2.3.1.31). Genes: metXA (B8W66_01060, A0A1X2M0A6)
  L-homoserine + acetyl-CoA = O-acetyl-L-homoserine + CoA [RHEA:13701]
